Organism: Hirundo rustica rustica. Proteins placed by automatic annotation (unreviewed entries).

Member: 3-hydroxyisobutyrate dehydrogenase (EC 1.1.1.31). Genes: DUI87_18330 (A0A3M0JWL9)
  3-hydroxy-2-methylpropanoate + NAD(+) = 2-methyl-3-oxopropanoate + NADH + H(+) [RHEA:17681]
Member: 3-hydroxyisobutyryl-CoA hydrolase (EC 3.1.2.4). Genes: DUI87_04278 (A0A3M0KYL6)
  3-hydroxy-2-methylpropanoyl-CoA + H2O = 3-hydroxy-2-methylpropanoate + CoA + H(+) [RHEA:20888]

Pathway: L-valine degradation (amino-acid degradation) in Hirundo rustica rustica.
